EHMT1
Organism: Homo sapiens
Modification: phosphorylation
Evidence: text mining, prediction, high-throughput screens or automatic expansion of pathway diagrams; not curated as such by hand; the effect may be indirect
Protein name: Histone-lysine N-methyltransferase EHMT1

Proteins and sites reported downstream:
- GRIA1: Ser863 [REACH, Sparser; PMID 33705858]